# Folate biosynthesis - Papio anubis (olive baboon)
KEGG pathway panu00790
Organism: Papio anubis (olive baboon) (Eukaryotes > Animals > Mammals > Primates)
Projected from a reference pathway through KEGG orthologs, so not all of it need apply to this organism.
Class: Metabolism > Metabolism of cofactors and vitamins

Tetrahydrobiopterin biosynthesis, GTP => BH4 (module M00842, complete in this genome):
Step 1: GTP => Formamidopyrimidine nucleoside triphosphate. GTP + H2O <=> Formamidopyrimidine nucleoside triphosphate (R00428, EC 3.5.4.16). Catalysed by GTP cyclohydrolase IA: GCH1 (101000044).
Step 2: Formamidopyrimidine nucleoside triphosphate => 2,5-Diaminopyrimidine nucleoside triphosphate. Formamidopyrimidine nucleoside triphosphate + H2O <=> 2,5-Diaminopyrimidine nucleoside triphosphate + Formate (R05046, EC 3.5.4.16). Catalysed by GTP cyclohydrolase IA: GCH1.
Step 3: 2,5-Diaminopyrimidine nucleoside triphosphate <=> 2,5-Diamino-6-(5'-triphosphoryl-3',4'-trihydroxy-2'-oxopentyl)-amino-4-oxopyrimidine (R05048, EC 3.5.4.16). Catalysed by GTP cyclohydrolase IA: GCH1.
Step 4: 2,5-Diamino-6-(5'-triphosphoryl-3',4'-trihydroxy-2'-oxopentyl)-amino-4-oxopyrimidine => 7,8-Dihydroneopterin 3'-triphosphate. 7,8-Dihydroneopterin 3'-triphosphate + H2O <=> 2,5-Diamino-6-(5'-triphosphoryl-3',4'-trihydroxy-2'-oxopentyl)-amino-4-oxopyrimidine (R04639, EC 3.5.4.16). Catalysed by GTP cyclohydrolase IA: GCH1.
Step 5: 7,8-Dihydroneopterin 3'-triphosphate => 6-Pyruvoyltetrahydropterin. 7,8-Dihydroneopterin 3'-triphosphate <=> 6-Pyruvoyltetrahydropterin + Triphosphate (R04286, EC 4.2.3.12). Catalysed by 6-pyruvoyltetrahydropterin/6-carboxytetrahydropterin synthase: PTS (101015778).
Step 6: 6-Pyruvoyltetrahydropterin => Tetrahydrobiopterin. Tetrahydrobiopterin + 2 NADP+ <=> 6-Pyruvoyltetrahydropterin + 2 NADPH + 2 H+ (R08208, EC 1.1.1.153). Catalysed by sepiapterin reductase: SPR (101004151).

Molybdenum cofactor biosynthesis, GTP => molybdenum cofactor (module M00880, complete in this genome):
Step 1: GTP => (8S)-3',8-Cyclo-7,8-dihydroguanosine 5'-triphosphate. GTP + S-Adenosyl-L-methionine + Reduced acceptor <=> (8S)-3',8-Cyclo-7,8-dihydroguanosine 5'-triphosphate + 5'-Deoxyadenosine + L-Methionine + Acceptor (R09394, EC 4.1.99.22). Catalysed by GTP 3',8-cyclase / cyclic pyranopterin monophosphate synthase: MOCS1 (101017343).
Step 2: (8S)-3',8-Cyclo-7,8-dihydroguanosine 5'-triphosphate => Precursor Z. (8S)-3',8-Cyclo-7,8-dihydroguanosine 5'-triphosphate + H2O <=> Precursor Z + Diphosphate (R11372, EC 4.6.1.17). Catalysed by GTP 3',8-cyclase / cyclic pyranopterin monophosphate synthase: MOCS1.
Step 3: Precursor Z => Molybdopterin. Precursor Z + 2 Thiocarboxy-[sulfur-carrier protein] <=> Molybdopterin + 2 Sulfur-carrier protein (R09395, EC 2.8.1.12). Catalysed by molybdopterin synthase catalytic subunit: MOCS2 (101014876).
Step 4: Molybdopterin => Adenylated molybdopterin. ATP + Molybdopterin <=> Diphosphate + Adenylated molybdopterin (R09726, EC 2.7.7.75). Catalysed by gephyrin: GPHN (101022689).
Step 5: Adenylated molybdopterin => Molybdoenzyme molybdenum cofactor. Adenylated molybdopterin + Molybdate <=> Molybdoenzyme molybdenum cofactor + AMP + H2O (R09735, EC 2.10.1.1). Catalysed by gephyrin: GPHN.

Tetrahydrofolate biosynthesis, GTP => THF (module M00126, partly present):
Step 1: GTP => Formamidopyrimidine nucleoside triphosphate. Reaction R00428 (GCH1), as in step 1 of module M00842.
Step 2: Formamidopyrimidine nucleoside triphosphate => 2,5-Diaminopyrimidine nucleoside triphosphate. Reaction R05046 (GCH1), as in step 2 of module M00842.
Step 3: 2,5-Diaminopyrimidine nucleoside triphosphate => 2,5-Diamino-6-(5'-triphosphoryl-3',4'-trihydroxy-2'-oxopentyl)-amino-4-oxopyrimidine. Reaction R05048 (GCH1), as in step 3 of module M00842.
Step 4: 2,5-Diamino-6-(5'-triphosphoryl-3',4'-trihydroxy-2'-oxopentyl)-amino-4-oxopyrimidine => 7,8-Dihydroneopterin 3'-triphosphate. Reaction R04639 (GCH1), as in step 4 of module M00842.
Step 5: 7,8-Dihydroneopterin 3'-triphosphate => Dihydroneopterin phosphate. Reaction R04638. No gene is listed for this step.
Step 6: Dihydroneopterin phosphate => 7,8-Dihydroneopterin. Reaction R04621. No gene is listed for this step.
  Alternative to steps 5-6: 7,8-Dihydroneopterin 3'-triphosphate => 7,8-Dihydroneopterin. 7,8-Dihydroneopterin 3'-triphosphate + 3 H2O <=> 7,8-Dihydroneopterin + 3 Orthophosphate (R04620, EC 3.1.3.1). Catalysed by alkaline phosphatase: 100997030, ALPL (101001000), 101003546, 101026727.
Step 7: 7,8-Dihydroneopterin => 6-(Hydroxymethyl)-7,8-dihydropterin. Reaction R03504. No gene is listed for this step.
Step 8: 6-(Hydroxymethyl)-7,8-dihydropterin => 6-Hydroxymethyl-7,8-dihydropterin diphosphate. Reaction R03503. No gene is listed for this step.
Step 9: From the product of step 7: 6-(Hydroxymethyl)-7,8-dihydropterin => Dihydropteroate. Reaction R03066. No gene is listed for this step.
Step 10: From the product of step 8: 6-Hydroxymethyl-7,8-dihydropterin diphosphate => Dihydropteroate. Reaction R03067. No gene is listed for this step.
Step 11: Dihydropteroate => Dihydrofolate. ATP + Dihydropteroate + L-Glutamate <=> ADP + Orthophosphate + Dihydrofolate (R02237, EC 6.3.2.17). Catalysed by folylpolyglutamate synthase: FPGS (101004987).
Step 12: Dihydrofolate <=> Tetrahydrofolate. Tetrahydrofolate + NAD+ <=> Dihydrofolate + NADH + H+ (R00936, EC 1.5.1.3). Catalysed by dihydrofolate reductase: DHFR (101000615), DHFR2 (101008572), 101021316, 116274445. Alternatively: Tetrahydrofolate + NADP+ <=> Dihydrofolate + NADPH + H+ (R00939, EC 1.5.1.3). Catalysed by dihydrofolate reductase: DHFR, DHFR2, 101021316, 116274445.

Further reactions:
  7,8-Dihydroneopterin 3'-triphosphate => 6-Carboxy-5,6,7,8-tetrahydropterin. 7,8-Dihydroneopterin 3'-triphosphate + H2O <=> 6-Carboxy-5,6,7,8-tetrahydropterin + Acetaldehyde + Triphosphate (R09959, EC 4.1.2.50). Catalysed by 6-pyruvoyltetrahydropterin/6-carboxytetrahydropterin synthase: PTS.
  Dihydrofolate <=> Folate. Dihydrofolate + NAD+ <=> Folate + NADH + H+ (R02235, EC 1.5.1.3). Catalysed by dihydrofolate reductase: DHFR, DHFR2, 101021316, 116274445.
  Folate => Tetrahydrofolate. Tetrahydrofolate + 2 NAD+ <=> Folate + 2 NADH + 2 H+ (R00937, EC 1.5.1.3). Catalysed by dihydrofolate reductase: DHFR, DHFR2, 101021316, 116274445.
  Tetrahydrofolate <=> THF-L-glutamate. ATP + Tetrahydrofolate + L-Glutamate <=> ADP + Orthophosphate + THF-L-glutamate (R00942, EC 6.3.2.17). Catalysed by folylpolyglutamate synthase: FPGS.
  Folate => Tetrahydrofolate. Tetrahydrofolate + 2 NADP+ <=> Folate + 2 NADPH + 2 H+ (R00940, EC 1.5.1.3). Catalysed by dihydrofolate reductase: DHFR, DHFR2, 101021316, 116274445.
  Dihydrofolate <=> Folate. Dihydrofolate + NADP+ <=> Folate + NADPH + H+ (R02236, EC 1.5.1.3). Catalysed by dihydrofolate reductase: DHFR, DHFR2, 101021316, 116274445.
  6-Pyruvoyltetrahydropterin => 6-Lactoyl-5,6,7,8-tetrahydropterin. 6-Lactoyl-5,6,7,8-tetrahydropterin + NADP+ <=> 6-Pyruvoyltetrahydropterin + NADPH + H+ (R04285, EC 1.1.1.184, 1.1.1.21). Catalysed by aldehyde reductase: AKR1B1 (101021219), AKR1B10 (101021836); carbonyl reductase 1: CBR1 (101016017).
  6-Lactoyl-5,6,7,8-tetrahydropterin => Tetrahydrobiopterin. Tetrahydrobiopterin + NADP+ <=> 6-Lactoyl-5,6,7,8-tetrahydropterin + NADPH + H+ (R01813, EC 1.1.1.153). Catalysed by sepiapterin reductase: SPR.
  Tetrahydrobiopterin => 4a-Hydroxytetrahydrobiopterin. L-Phenylalanine + Tetrahydrobiopterin + Oxygen <=> L-Tyrosine + 4a-Hydroxytetrahydrobiopterin (R07211, EC 1.14.16.1). Catalysed by phenylalanine-4-hydroxylase: PAH (101011469).
  4a-Hydroxytetrahydrobiopterin => Dihydrobiopterin. 4a-Hydroxytetrahydrobiopterin <=> Dihydrobiopterin + H2O (R04734, EC 4.2.1.96). Catalysed by 4a-hydroxytetrahydrobiopterin dehydratase: PCBD2 (100998279), PCBD1 (101012992).
  Dihydrobiopterin <=> Tetrahydrobiopterin. Dihydrobiopterin + NADH + H+ <=> Tetrahydrobiopterin + NAD+ (R01793, EC 1.5.1.34). Catalysed by dihydropteridine reductase: QDPR (101026185).
  Tetrahydrobiopterin => 4a-Hydroxytetrahydrobiopterin. L-Tyrosine + Tetrahydrobiopterin + Oxygen <=> 3,4-Dihydroxy-L-phenylalanine + 4a-Hydroxytetrahydrobiopterin (R07212, EC 1.14.16.2). Catalysed by tyrosine 3-monooxygenase: TH (100997633).
  Tetrahydrobiopterin => 4a-Hydroxytetrahydrobiopterin. L-Tryptophan + Tetrahydrobiopterin + Oxygen <=> 5-Hydroxy-L-tryptophan + 4a-Hydroxytetrahydrobiopterin (R07213, EC 1.14.16.4). Catalysed by tryptophan 5-monooxygenase: TPH2 (101001223), TPH1 (103875499).
  Dihydrobiopterin <=> Tetrahydrobiopterin. Dihydrobiopterin + NADPH + H+ <=> Tetrahydrobiopterin + NADP+ (R01794, EC 1.5.1.34). Catalysed by dihydropteridine reductase: QDPR.
  7,8-Dihydrobiopterin => Tetrahydrobiopterin. Tetrahydrobiopterin + NADP+ <=> 7,8-Dihydrobiopterin + NADPH + H+ (R11765, EC 1.5.1.3). Catalysed by dihydrofolate reductase: DHFR, DHFR2, 101021316, 116274445.
  Sepiapterin => 7,8-Dihydrobiopterin. 7,8-Dihydrobiopterin + NADP+ <=> Sepiapterin + NADPH + H+ (R02975, EC 1.1.1.153, 1.1.1.184). Catalysed by sepiapterin reductase: SPR; carbonyl reductase 1: CBR1.
  6-Pyruvoyltetrahydropterin => 6-(1'-Hydroxy-2'-oxopropyl)-tetrahydropterin. 6-(1'-Hydroxy-2'-oxopropyl)-tetrahydropterin + NADP+ <=> 6-Pyruvoyltetrahydropterin + NADPH + H+ (R11763, EC 1.1.1.153, 1.1.1.213). Catalysed by sepiapterin reductase: SPR; aldo-keto reductase family 1 member C3: 100997485, 101022585, 101024707.
  6-(1'-Hydroxy-2'-oxopropyl)-tetrahydropterin => Tetrahydrobiopterin. Tetrahydrobiopterin + NADP+ <=> 6-(1'-Hydroxy-2'-oxopropyl)-tetrahydropterin + NADPH + H+ (R11764, EC 1.1.1.21). Catalysed by aldehyde reductase: AKR1B1, AKR1B10.
  Molybdoenzyme molybdenum cofactor => Thio-molybdenum cofactor. Molybdoenzyme molybdenum cofactor + L-Cysteine + Reduced acceptor + H+ <=> Thio-molybdenum cofactor + L-Alanine + H2O + Acceptor (R11583, EC 2.8.1.9). Catalysed by molybdenum cofactor sulfurtransferase: MOCOS (101013787).
  THF-polyglutamate <=> THF-polyglutamate. ATP + THF-polyglutamate(n) + L-Glutamate <=> ADP + Orthophosphate + THF-polyglutamate(n+1) (R04241, EC 6.3.2.17). Catalysed by folylpolyglutamate synthase: FPGS.
  THF-polyglutamate => Tetrahydrofolate. THF-polyglutamate + (n-1) H2O <=> Tetrahydrofolate + (n-1) L-Glutamate (R04242, EC 3.4.19.9). Catalysed by gamma-glutamyl hydrolase: GGH (101017510).

Modules complete in this genome:
  Tetrahydrobiopterin biosynthesis, GTP => BH4 (M00842)
  Molybdenum cofactor biosynthesis, GTP => molybdenum cofactor (M00880)
